Organism: Cajanus cajan
Source: PlantRegMap
Method: promoter motif matches that lie in conserved elements or pass the FunTFBS conservation filter

Targets with a functional binding site (FunTFBS) (8):
C.cajan_15352, C.cajan_44233, C.cajan_18233, C.cajan_15331, C.cajan_00314, C.cajan_22646, C.cajan_05885, C.cajan_17579

Targets with a motif in a conserved element (78):
C.cajan_31925, C.cajan_11597, C.cajan_15210, C.cajan_32124, C.cajan_26851, C.cajan_32858, C.cajan_45481, C.cajan_06267, C.cajan_05155, C.cajan_14607, C.cajan_09311, C.cajan_14014, C.cajan_04484, C.cajan_30594, C.cajan_10120, C.cajan_20376, C.cajan_25149, C.cajan_23808, C.cajan_39562, C.cajan_38487, C.cajan_18343, C.cajan_35105, C.cajan_26209, C.cajan_24755, C.cajan_30688,
C.cajan_22430, C.cajan_05153, C.cajan_26473, C.cajan_17632, C.cajan_38078, C.cajan_25597, C.cajan_05022, C.cajan_34548, C.cajan_30134, C.cajan_18757, C.cajan_23705, C.cajan_05805, C.cajan_08993, C.cajan_04176, C.cajan_25148, C.cajan_00838, C.cajan_36152, C.cajan_38475, C.cajan_02912, C.cajan_16868, C.cajan_08549, C.cajan_26107, C.cajan_03573, C.cajan_06620, C.cajan_38000,
C.cajan_11969, C.cajan_01726, C.cajan_00038, C.cajan_45392, C.cajan_05965, C.cajan_23517, C.cajan_07521, C.cajan_01706, C.cajan_12055, C.cajan_01705, C.cajan_03771, C.cajan_05291, C.cajan_22489, C.cajan_10792, C.cajan_39883, C.cajan_21322, C.cajan_18840, C.cajan_29420, C.cajan_09901, C.cajan_29100, C.cajan_32092, C.cajan_04080, C.cajan_11566, C.cajan_24659, C.cajan_35670,
C.cajan_39983, C.cajan_13641, C.cajan_43923

Regulon: C.cajan_21774 targets
